(S)-allantoin degradation in Sorghum bicolor

Class: Nitrogen metabolism. Proteins placed by automatic annotation (unreviewed entries).

Sub-pathway: allantoate from (S)-allantoin
Step 1 of 1: allantoinase (EC 3.5.2.5). Genes: SORBI_3006G270100 (C5YAL6)
  (S)-allantoin + H2O = allantoate + H(+) [RHEA:17029]
